Organism: Vaccinium macrocarpon
Source: MapMan bin assignment (PLAZA 5.0)

Genes assigned to this bin (2):
- vmacro16801
- vmacro06083

MapMan bin: Protein homeostasis > proteolysis > metallopeptidase activities > aminopeptidase activities > M17-class leucyl aminopeptidase (LAP)
Identifier: 19.4.5.6.3
Parent bin: Protein homeostasis > proteolysis > metallopeptidase activities > aminopeptidase activities
